PlantSEED subsystem: Sulfur metabolism

Organism: Linum usitatissimum. PlantSEED functional roles with their genes and reactions; genes were assigned by protein similarity to curated Arabidopsis enzymes.

Adenylylsulfate kinase (EC 2.7.1.25)
  genes: Lus10033788, Lus10014641
  ATP + APS <=> ADP + 3-phosphoadenylylsulfate + H+
Sulfate adenylyltransferase (EC 2.7.7.4)
  genes: Lus10039389, Lus10034513, Lus10033158, Lus10006629
  PPi + APS => ATP + Sulfate + H+
Sulfite oxidase (EC 1.8.3.1)
  genes: Lus10041560, Lus10035213, Lus10012532, Lus10032048
  H2O + O2 + Sulfite => H2O2 + Sulfate + H+
Adenylyl-sulfate reductase [glutathione] (EC 1.8.4.9)
  genes: Lus10015560, Lus10020040
  AMP + H+ + Sulfite + Oxidized glutathione <=> 2 GSH + APS
Ferredoxin--sulfite reductase (EC 1.8.7.1)
  genes: Lus10030131, Lus10027360, Lus10009951
  3 H2O + H2S + 6 Oxidized-ferredoxins <=> 6 H+ + Sulfite + 6 Reduced-ferredoxins

Class: Cofactors; Other; other

MetaCyc pathways covered: sulfite oxidation IV; sulfate activation for sulfonation; assimilatory sulfate reduction II